Organism: Candidatus Thiodictyon syntrophicum. Proteins placed by automatic annotation (unreviewed entries).

Other members. Genes: THSYN_12895 (A0A2K8U856)

Pathway: osmoregulated periplasmic glucan (OPG) biosynthesis (glycan metabolism) in Candidatus Thiodictyon syntrophicum.
